AGORA2 Eggerthella lenta 11C: Glycine, serine, alanine, and threonine metabolism
Organism: Eggerthella lenta 11C
14 reactions and 36 genes.

1. O3-Acetyl-L-serine acetate-lyase (adding 3,4-dihydroxypyridin-1-yl)
   3,4-Dihydroxypyridine + O-Acetyl-L-serine <-> 3-(3,4-Dihydroxypyridin-1-yl)-L-alanine + Acetate + 2 H+  (cytosol)
   Genes: Eggerthella_lenta_11C.CDS.590_CDS or Eggerthella_lenta_11C.CDS.3234_CDS or Eggerthella_lenta_11C.CDS.3234 or Eggerthella_lenta_11C.CDS.590

2. aspartate kinase, irreversible
   L-aspartate + ATP -> 4-Phospho-L-aspartate + ADP  (cytosol)
   Genes: (Eggerthella_lenta_11C.CDS.2852 or Eggerthella_lenta_11C.CDS.2852_CDS) or (Eggerthella_lenta_11C.CDS.2195 or Eggerthella_lenta_11C.CDS.2195_CDS)

3. aspartate-semialdehyde dehydrogenase, EC 1.2.1.11
   L-Aspartate 4-semialdehyde + NADP+ + phosphate <-> 4-Phospho-L-aspartate + H+ + NADPH  (cytosol)
   Genes: (Eggerthella_lenta_11C.CDS.2851_CDS or Eggerthella_lenta_11C.CDS.2851) or (Eggerthella_lenta_11C.CDS.2851_CDS or Eggerthella_lenta_11C.CDS.2851)

4. choline dehydrogenase, EC 1.1.1.-, 1.1.1.1
   Choline + NAD+ -> betaine aldehyde + H+ + NADH  (cytosol)
   Genes: Eggerthella_lenta_11C.CDS.2701 or Eggerthella_lenta_11C.CDS.2701_CDS

5. glycine cleavage complex, EC 2.1.2.10
   S-Aminomethyldihydrolipoylprotein + 5,6,7,8-Tetrahydrofolate -> Dihydrolipolprotein + 5,10-Methylenetetrahydrofolate + Ammonium  (cytosol)
   Genes: Eggerthella_lenta_11C.CDS.3223_CDS or Eggerthella_lenta_11C.CDS.3223

6. Glycine Hydroxymethyltransferase, Reversible, EC 2.1.2.1
   L-serine + 5,6,7,8-Tetrahydrofolate <-> Glycine + H2O + 5,10-Methylenetetrahydrofolate  (cytosol)
   Genes: Eggerthella_lenta_11C.CDS.818 or Eggerthella_lenta_11C.CDS.818_CDS

7. Threonine Aldolase, EC 4.1.2.5
   L-threonine <-> Acetaldehyde + Glycine  (cytosol)
   Genes: Eggerthella_lenta_11C.CDS.918_CDS or Eggerthella_lenta_11C.CDS.918

8. homoserine dehydrogenase (NADH), EC 1.1.1.3
   L-homoserine + NAD+ <-> L-Aspartate 4-semialdehyde + H+ + NADH  (cytosol)
   Genes: (Eggerthella_lenta_11C.CDS.1184 or Eggerthella_lenta_11C.CDS.1184_CDS) or (Eggerthella_lenta_11C.CDS.1184_CDS or Eggerthella_lenta_11C.CDS.1184)

9. homoserine dehydrogenase (NADPH), EC 1.1.1.3
   L-homoserine + NADP+ <-> L-Aspartate 4-semialdehyde + H+ + NADPH  (cytosol)
   Genes: (Eggerthella_lenta_11C.CDS.1184_CDS or Eggerthella_lenta_11C.CDS.1184) or (Eggerthella_lenta_11C.CDS.1184_CDS or Eggerthella_lenta_11C.CDS.1184)

10. homoserine kinase, EC 2.7.1.39
   ATP + L-homoserine -> ADP + H+ + O-phosphonato-L-homoserine(2-)  (cytosol)
   Genes: Eggerthella_lenta_11C.CDS.217 or Eggerthella_lenta_11C.CDS.217_CDS

11. Threonine Synthase, EC 4.2.3.1
   H2O + O-phosphonato-L-homoserine(2-) -> phosphate + L-threonine  (cytosol)
   Genes: Eggerthella_lenta_11C.CDS.2833_CDS or Eggerthella_lenta_11C.CDS.2833

12. 3-Phospho-D-glycerateNAD+ 2-oxidoreductase, EC 1.1.1.95
   3-Phospho-D-glycerate + NAD+ <-> 3-phosphonatooxypyruvate(3-) + H+ + NADH  (cytosol)
   Genes: Eggerthella_lenta_11C.CDS.455 or Eggerthella_lenta_11C.CDS.455_CDS or Eggerthella_lenta_11C.CDS.1468 or Eggerthella_lenta_11C.CDS.733_CDS or Eggerthella_lenta_11C.CDS.733 or Eggerthella_lenta_11C.CDS.1468_CDS or Eggerthella_lenta_11C.CDS.2856 or Eggerthella_lenta_11C.CDS.2856_CDS

13. Phosphoserine Transaminase, EC 2.6.1.52
   3-phosphonatooxypyruvate(3-) + L-glutamate -> 2-Oxoglutarate + O-Phospho-L-serine  (cytosol)
   Genes: Eggerthella_lenta_11C.CDS.85_CDS or Eggerthella_lenta_11C.CDS.85

14. Phosphoserine Phosphatase (L-Serine), EC 3.1.3.3
   H2O + O-Phospho-L-serine -> phosphate + L-serine  (cytosol)
   Genes: Eggerthella_lenta_11C.CDS.217 or Eggerthella_lenta_11C.CDS.21 or Eggerthella_lenta_11C.CDS.21_CDS or Eggerthella_lenta_11C.CDS.217_CDS